One subsystem of EMBL GEMs Pediococcus cellicola DSM 17757, a genome-scale metabolic model of Pediococcus cellicola DSM 17757: 4 reactions and 4 genes.
The model file names no subsystems; reactions are grouped by the subsystem or pathway that their identifiers have in BiGG, VMH, KEGG or MetaCyc, so a group may be only a fragment of its pathway.

- Nicotinamide adenine dinucleotide phosphate + D-Serine <-> 2-Aminomalonate semialdehyde + H+ + Nicotinamide adenine dinucleotide phosphate - reduced in the cytosol. D-serine dehydrogenase, encoded by WP_057748816.1 or WP_057749856.1.
- Nicotinamide adenine dinucleotide phosphate + L-Serine <-> 2-Aminomalonate semialdehyde + H+ + Nicotinamide adenine dinucleotide phosphate - reduced in the cytosol. L-serine dehydrogenase (EC 1.1.1.276), encoded by WP_057748816.1 or WP_057749856.1.
- ATP + (R)-Glycerate -> D-Glycerate 2-phosphate + ADP + H+ in the cytosol. Glycerate kinase (EC 2.7.1.31), encoded by WP_057747825.1.
- D-Serine -> Ammonium + Pyruvate in the cytosol. D-serine deaminase (EC 4.3.1.18), encoded by WP_057750881.1.

Genes: WP_057748816.1, WP_057749856.1, WP_057747825.1, WP_057750881.1

Subsystem: Glycine and Serine Metabolism